Pyridoxal 5'-phosphate biosynthesis

Organism: Daucus carota
Source: Plant Reactome R-DCA-1119594; GO: pyridoxal 5'-phosphate biosynthetic process (GO:0042823)

Inferred computationally, by protein orthology, from the curated rice pathway; names of forms and residue numbers follow that pathway's proteins.

Part of: Cofactor biosyntheses

Steps (the source gives no order):

Step 1. 1-deoxy-D-xylulose-5-phosphate synthase
Inputs: D-glyceraldehyde-3-phosphate + PYR
Outputs: 1-deoxy-D-xylulose 5-phosphate + CO2
Compartment: cytosol
Enzyme or catalyst: 1-deoxy-D-xylulose-5-phosphate synthase, 1-deoxy-D-xylulose-5-phosphate synthase activity (EC 2.2.1.7)
Where:
  D-glyceraldehyde-3-phosphate = glyceraldehyde 3-phosphate
  PYR = pyruvate
  1-deoxy-D-xylulose-5-phosphate synthase = any of LOC108202654, LOC108192833
Leads on, in another pathway, to: 2-C-methyl-D-erythritol-4-phosphate+NADP+->1-deoxy-D-xylulose 5-phosphate+NADPH (in Methylerythritol phosphate pathway)

Step 2. pyridoxal 5'-phosphate synthase
Inputs: PDXP + O2
Outputs: H2O2 + PXLP
Compartment: cytosol
Enzyme or catalyst: pyridoxal 5'-phosphate synthase, pyridoxamine phosphate oxidase activity (EC 1.4.3.5)
Where:
  PDXP = pyridoxine 5'-phosphate
  PXLP = pyridoxal 5'-phosphate(2-)
  pyridoxal 5'-phosphate synthase = any of LOC108210067, LOC108225906, DCAR_012873

Genes (5): DCAR_012873, LOC108192833, LOC108202654, LOC108210067, LOC108225906